Ectoine biosynthesis in Pseudonocardia kunmingensis

Class: Amine and polyamine biosynthesis. Proteins placed by automatic annotation (unreviewed entries).

Sub-pathway: L-ectoine from L-aspartate 4-semialdehyde
Step 1 of 3: diaminobutyrate--2-oxoglutarate transaminase (EC 2.6.1.76). Genes: FB558_2567 (A0A543E2G4)
  L-2,4-diaminobutanoate + 2-oxoglutarate = L-aspartate 4-semialdehyde + L-glutamate [RHEA:11160]
Step 2 of 3: diaminobutyrate acetyltransferase (EC 2.3.1.178). Genes: ectA (FB558_2568, A0A543E2G7)
  L-2,4-diaminobutanoate + acetyl-CoA = (2S)-4-acetamido-2-aminobutanoate + CoA + H(+) [RHEA:16901]
Step 3 of 3: ectoine synthase (EC 4.2.1.108). Genes: ectC (FB558_2566, A0A543E2G0)
  (2S)-4-acetamido-2-aminobutanoate = L-ectoine + H2O [RHEA:17281]
